Organism: Solanum tuberosum
Source: MapMan bin assignment (Mercator4 v7, UniTato)

Genes assigned to this bin (4):
Soltu.DM.02G034070, Soltu.DM.04G019010, Soltu.DM.09G006670, Soltu.DM.03G000100

MapMan bin: Nucleotide metabolism > purines > phosphotransfers > mitochondrial adenylate kinase *(AMK1/6/7)
Identifier: 6.1.4.1
Parent bin: Nucleotide metabolism > purines > phosphotransfers
